Organism: Oceanihabitans IOP 32, genome GCF_009498295.1 (Bacteroidota); 6 of 18 orthologous groups of one pathway present.

- GpsA, Glycerol-3-phosphate dehydrogenase (COG0240; EC 1.1.1.94): FEZ18_RS05070 (WP_153267314.1, 333 aa)
  (1) sn-glycerol 3-phosphate + NAD(+) = dihydroxyacetone phosphate + NADH + H(+). (2) sn-glycerol 3-phosphate + NADP(+) = dihydroxyacetone phosphate + NADPH + H(+)
- HMG1, Hydroxymethylglutaryl-CoA reductase (COG1257; EC 1.1.1.34): FEZ18_RS03665 (WP_153267067.1, 448 aa)
  (R)-mevalonate + 2 NADP(+) + CoA = (3S)-3-hydroxy-3-methylglutaryl-CoA + 2 NADPH + 2 H(+)
- ERG12, Mevalonate kinase (COG1577; EC 2.7.1.36): FEZ18_RS03670 (WP_153267068.1, 316 aa), FEZ18_RS04255 (WP_153267174.1, 309 aa)
  (R)-mevalonate + ATP = (R)-5-phosphomevalonate + ADP + H(+)
- MVD1, Mevalonate pyrophosphate decarboxylase (COG3407; EC 4.1.1.33): FEZ18_RS04250 (WP_153267173.1, 358 aa)
  (R)-5-diphosphomevalonate + ATP = isopentenyl diphosphate + ADP + CO2 + phosphate
- Idi, Isopentenyldiphosphate isomerase (COG1443; EC 5.3.3.2): FEZ18_RS01035 (WP_153266595.1, 186 aa), FEZ18_RS09525 (WP_153269098.1, 174 aa)
  isopentenyl diphosphate = dimethylallyl diphosphate
- IspA, Geranylgeranyl pyrophosphate synthase (COG0142; EC 2.5.1.10): FEZ18_RS03200 (WP_153266988.1, 325 aa), FEZ18_RS05415 (WP_153269056.1, 324 aa)
  isopentenyl diphosphate + (2E)-geranyl diphosphate = (2E,6E)-farnesyl diphosphate + diphosphate
Not found in this genome: GlpA (COG0578), DAK1 (COG2376), GldA (COG0371), PksG (COG3425), ERG8 (COG3890), LldD (COG1304), Dxr (COG0743), IspD (COG1211), IspE (COG1947), IspF (COG0245), IspG (COG0821), IspH (COG0761)

Pathway or system: Isoprenoid biosynthesis.
